Hydrogen sulfide biosynthesis in Pseudokineococcus marinus

Class: Sulfur metabolism. Proteins placed by automatic annotation (unreviewed entries).

Sub-pathway: sulfite from sulfate
Step 1 of 3: sulfate adenylyltransferase (EC 2.7.7.4). Genes: cysN (HLB09_01025, A0A849BF46)
  sulfate + ATP + H(+) = adenosine 5'-phosphosulfate + diphosphate [RHEA:18133]
